Organism: Mus musculus (translated from human by orthology)
Evidence: text mining, prediction, high-throughput screens or automatic expansion of pathway diagrams; not curated as such by hand

Text-mined or predicted regulation:
- Egr1 (Early growth response protein 1) induces transcription of [this gene product] [ARACNe-GTEx, ENCODE-distal, ExTRI, GEREDB, PAZAR, DoRothEA confidence D; PMID 10202038, 12637574, 12734378, 15569263, 16601242, 17631285, 18044710, 22455954, 7823937, 8709978]
- Cebpg (CCAAT/enhancer-binding protein gamma) induces transcription of [this gene product] [ExTRI; PMID 10841183, 11474579, 18247123, 18438857, 19806478, 8999951, 9916895]
- Cebpd (CCAAT/enhancer-binding protein delta) induces transcription of [this gene product] [ExTRI, RegNetwork, TRED, DoRothEA confidence D; PMID 10464291, 10838190, 10841183, 11278956, 15694370]
- Atf4 (Cyclic AMP-dependent transcription factor ATF-4) induces transcription of [this gene product] [ExTRI; PMID 19648113, 20617572]
- Hbp1 induces transcription of [this gene product] [ExTRI; PMID 18173740, 19158276]
- Hnf4a (Hepatocyte nuclear factor 4-alpha) induces transcription of [this gene product] [ExTRI, PAZAR, DoRothEA confidence D; PMID 16479620, 16729332]
- Jund (Transcription factor JunD) induces transcription of [this gene product] [ExTRI; PMID 14686613, 23398888]
- Nfkb2 (Nuclear factor NF-kappa-B p100 subunit) induces transcription of [this gene product] [ExTRI; PMID 17082635, 9523851]
- Nfkbib (NF-kappa-B inhibitor beta) induces transcription of [this gene product] [ExTRI; PMID 1905804, 20975042]
- Nr4a1 (Nuclear receptor subfamily 4 group A member 1) represses transcription of [this gene product] [ExTRI, GEREDB; PMID 16873729, 19213954]
- Sp3 (Transcription factor Sp3) induces transcription of [this gene product] [ExTRI; PMID 12637574, 12888570]
- Atf5 (Cyclic AMP-dependent transcription factor ATF-5) induces transcription of [this gene product] [ExTRI; PMID 24379400]
- Ddit3 (DDIT3 upstream open reading frame protein) induces transcription of [this gene product] [ExTRI; PMID 20424162]
- Ddit3 (DNA damage-inducible transcript 3 protein) induces transcription of [this gene product] [ExTRI; PMID 20424162]
- Ehf (ETS homologous factor) induces transcription of [this gene product] [ExTRI; PMID 18044710]
- Elf3 (ETS-related transcription factor Elf-3) induces transcription of [this gene product] [ExTRI; PMID 18044710]
- Esr1 (Estrogen receptor) induces transcription of [this gene product] [ExTRI, PAZAR, DoRothEA confidence D; PMID 9744517]
- Hes1 (Transcription factor HES-1) induces transcription of [this gene product] [ExTRI; PMID 12488457]
- Hnf1b (Hepatocyte nuclear factor 1-beta) induces transcription of [this gene product] [ExTRI; PMID 17021248]
- Hr induces transcription of [this gene product] [ExTRI; PMID 11423555]
- Htatip2 (Protein HTATIP2) induces transcription of [this gene product] [ExTRI; PMID 19423615]
- Irf2 (Interferon regulatory factor 2) induces transcription of [this gene product] [ExTRI; PMID 11359842]
- Kat7 (Histone acetyltransferase KAT7) induces transcription of [this gene product] [ExTRI; PMID 11395507]
- Mafa (Transcription factor MafA) induces transcription of [this gene product] [ExTRI; PMID 20424162]
- Maz induces transcription of [this gene product] [ExTRI; PMID 17237427]
- Mnt (Max-binding protein MNT) induces transcription of [this gene product] [ExTRI; PMID 2553812]
- Mta1 (Metastasis-associated protein MTA1) induces transcription of [this gene product] [ExTRI; PMID 20702415]
- Ncor1 induces transcription of [this gene product] [ExTRI; PMID 19864602]
- Ncor2 induces transcription of [this gene product] [ExTRI; PMID 9266828]
- Nr1h4 (Bile acid receptor) represses transcription of [this gene product] [ExTRI, GEREDB; PMID 19864602]
- Nr1i3 (Nuclear receptor subfamily 1 group I member 3) induces transcription of [this gene product] [ExTRI; PMID 15382119]
- Nr4a3 (Nuclear receptor subfamily 4 group A member 3) represses transcription of [this gene product] [GEREDB; PMID 16873729]
- Pdx1 (Pancreas/duodenum homeobox protein 1) induces transcription of [this gene product] [ExTRI; PMID 17330137]
- Pitx3 (Pituitary homeobox 3) induces transcription of [this gene product] [ExTRI; PMID 18042638]
- Rara (Retinoic acid receptor alpha) induces transcription of [this gene product] [ExTRI; PMID 12145812]
- Rarb (Retinoic acid receptor beta) induces transcription of [this gene product] [ExTRI; PMID 22964004]
- Runx2 (Runt-related transcription factor 2) induces transcription of [this gene product] [GEREDB; PMID 16549373]
- Smad2 (SMAD family member 2) represses transcription of [this gene product] [GEREDB; PMID 16371439]
- Smad3 (SMAD family member 3) represses transcription of [this gene product] [GEREDB; PMID 16371439]
- Smad7 (SMAD family member 7) induces transcription of [this gene product] [ExTRI; PMID 21445336]
- Ssrp1 (FACT complex subunit SSRP1) induces transcription of [this gene product] [ExTRI; PMID 8774705]
- Tbp (TATA-box-binding protein) induces transcription of [this gene product] [ExTRI, GEREDB; PMID 7609733]
- Tet1 (Methylcytosine dioxygenase TET1) induces transcription of [this gene product] [ExTRI; PMID 23328087]
- Tfap4 induces transcription of [this gene product] [ExTRI; PMID 12794825]
- Wt1 induces transcription of [this gene product] [ExTRI; PMID 12637574]
- Zgpat (Zinc finger CCCH-type with G patch domain-containing protein) induces transcription of [this gene product] [ExTRI; PMID 10801783]
- Transcription factors without a cited paper, each regulates transcription of [this gene product]: Atf1 [RegNetwork, TRED, DoRothEA confidence D]; Batf, Ctcf, Ep300, Mef2a, Pax5, Rad21, Rxra, Smc3, Srf, Zeb1 [ENCODE-distal]; Cebpa, Foxa1, Gata2, Gata3, Tal1, Tfap2c [PAZAR, DoRothEA confidence D]

Target: Il1b
Identifier: P10749
Protein name: Interleukin-1 beta